Organism: Catellatospora citrea. Proteins placed by automatic annotation (unreviewed entries).

Sub-pathway: D-alanine from L-alanine
Step 1 of 1: alanine racemase (EC 5.1.1.1). Genes: alr_2 (Cci01nite_63800, A0A8J3KDN2), alr_1 (Cci01nite_61840, A0A8J3P4E2)
  L-alanine = D-alanine [RHEA:20249]

Pathway: D-alanine biosynthesis (amino-acid biosynthesis) in Catellatospora citrea.
